# Amino acid metabolism > degradation > branched-chain amino acid > valine > 3-hydroxyisobutyrate dehydrogenase

Organism: Aquilegia oxysepala
Source: MapMan bin assignment (PLAZA 5.0)

Genes assigned to this bin (1):
- Aqoxy1G01588

Identifier: 4.2.7.6.1
Parent bin: Amino acid metabolism > degradation > branched-chain amino acid > valine
